# C5-Branched dibasic acid metabolism - Rhodovulum sp. P5
KEGG pathway rhc00660
Organism: Rhodovulum sp. P5 (Prokaryotes > Bacteria > Alphaproteobacteria > Rhodovulum)
Genes are placed on KEGG's reference pathway by orthology. The organism may not use every step.
Class: Metabolism > Carbohydrate metabolism

Isoleucine biosynthesis, pyruvate => 2-oxobutanoate (module M00535, partly present):
1. Pyruvate => (R)-2-Methylmalate. Reaction R07399. No gene is listed for this step.
2. (R)-2-Methylmalate <=> 2-Methylmaleate. (R)-2-Methylmalate <=> 2-Methylmaleate + H2O (R03896, EC 4.2.1.35). Catalysed by 3-isopropylmalate/(R)-2-methylmalate dehydratase large subunit: RGUI_3109; 3-isopropylmalate/(R)-2-methylmalate dehydratase small subunit: RGUI_3107.
3. 2-Methylmaleate <=> D-erythro-3-Methylmalate. 2-Methylmaleate + H2O <=> D-erythro-3-Methylmalate (R03898, EC 4.2.1.35). Catalysed by 3-isopropylmalate/(R)-2-methylmalate dehydratase large subunit: RGUI_3109; 3-isopropylmalate/(R)-2-methylmalate dehydratase small subunit: RGUI_3107.
4. D-erythro-3-Methylmalate <=> 2-Oxobutanoate. 2-Oxobutanoate + CO2 + NADH + H+ <=> D-erythro-3-Methylmalate + NAD+ (R00994, EC 1.1.1.85). Catalysed by 3-isopropylmalate dehydrogenase: RGUI_3104.

Further reactions:
* Pyruvate => (S)-2-Acetolactate. (S)-2-Acetolactate + CO2 <=> 2 Pyruvate (R00226, EC 2.2.1.6). Catalysed by acetolactate synthase I/II/III large subunit: RGUI_0196, RGUI_2862, RGUI_3851; acetolactate synthase I/III small subunit: RGUI_3850.
* Propanoyl-CoA + Glyoxylate <=> L-erythro-3-Methylmalyl-CoA (R00934, EC 4.1.3.24). Catalysed by malyl-CoA/(S)-citramalyl-CoA lyase: RGUI_3145.
* L-erythro-3-Methylmalyl-CoA <=> 2-Methylfumaryl-CoA. L-erythro-3-Methylmalyl-CoA <=> 2-Methylfumaryl-CoA + H2O (R05076, EC 4.2.1.148). Catalysed by 2-methylfumaryl-CoA hydratase: RGUI_0619.
* Itaconate <=> Itaconyl-CoA. ATP + Itaconate + CoA <=> ADP + Orthophosphate + Itaconyl-CoA (R02404, EC 6.2.1.5). Catalysed by succinyl-CoA synthetase alpha subunit: RGUI_0627; succinyl-CoA synthetase beta subunit: RGUI_0626.
* (3S)-Citramalyl-CoA <=> Pyruvate. (3S)-Citramalyl-CoA <=> Acetyl-CoA + Pyruvate (R00237, EC 4.1.3.25). Catalysed by malyl-CoA/(S)-citramalyl-CoA lyase: RGUI_3145.
